Glycerol degradation via glycerol kinase pathway in Ceratocystis platani

Class: Polyol metabolism. Proteins placed by automatic annotation (unreviewed entries).

Other members. Genes: Gk (CFO_g3077, A0A0F8CV65)
